A KEGG organism pathway
Organism: Pseudomonas phytophila (Prokaryotes > Bacteria > other Gammaproteobacteria > Pseudomonas)
Projected from a reference pathway through KEGG orthologs, so not all of it need apply to this organism.

Reaction sequence 1 (genes listed for only part of it):
(1) Palmitoyl-CoA => trans-Hexadec-2-enoyl-CoA. Palmitoyl-CoA + FAD <=> trans-Hexadec-2-enoyl-CoA + FADH2 (R01279, EC 1.3.8.7, 1.3.99.-). Catalysed by acyl-CoA dehydrogenase: K3169_14600; acyl-CoA dehydrogenase: K3169_21545.
(2) trans-Hexadec-2-enoyl-CoA <=> (S)-3-Hydroxyhexadecanoyl-CoA. (S)-3-Hydroxyhexadecanoyl-CoA <=> trans-Hexadec-2-enoyl-CoA + H2O (R04738, EC 4.2.1.17). Catalysed by enoyl-CoA hydratase: K3169_16630; 3-hydroxyacyl-CoA dehydrogenase / enoyl-CoA hydratase / 3-hydroxybutyryl-CoA epimerase / enoyl-CoA isomerase: fadB (K3169_11725).
(3) (S)-3-Hydroxyhexadecanoyl-CoA <=> 3-Oxopalmitoyl-CoA. (S)-3-Hydroxyhexadecanoyl-CoA + NAD+ <=> 3-Oxopalmitoyl-CoA + NADH + H+ (R04737, EC 1.1.1.35). Catalysed by 3-hydroxyacyl-CoA dehydrogenase / enoyl-CoA hydratase / 3-hydroxybutyryl-CoA epimerase / enoyl-CoA isomerase: fadB.
(4) 3-Oxopalmitoyl-CoA <=> Tetradecanoyl-CoA + Acetyl-CoA. Tetradecanoyl-CoA + Acetyl-CoA <=> CoA + 3-Oxopalmitoyl-CoA (R03991, EC 2.3.1.16). Catalysed by acetyl-CoA acyltransferase: fadA (K3169_11730).
(5) Tetradecanoyl-CoA => trans-Tetradec-2-enoyl-CoA. Tetradecanoyl-CoA + FAD <=> trans-Tetradec-2-enoyl-CoA + FADH2 (R03990, EC 1.3.8.7, 1.3.99.-). Catalysed by acyl-CoA dehydrogenase: K3169_14600; acyl-CoA dehydrogenase: K3169_21545.
(6) trans-Tetradec-2-enoyl-CoA <=> (S)-3-Hydroxytetradecanoyl-CoA. (S)-3-Hydroxytetradecanoyl-CoA <=> trans-Tetradec-2-enoyl-CoA + H2O (R04740, EC 4.2.1.17). Catalysed by enoyl-CoA hydratase: K3169_16630; 3-hydroxyacyl-CoA dehydrogenase / enoyl-CoA hydratase / 3-hydroxybutyryl-CoA epimerase / enoyl-CoA isomerase: fadB.
(7) (S)-3-Hydroxytetradecanoyl-CoA <=> 3-Oxotetradecanoyl-CoA. (S)-3-Hydroxytetradecanoyl-CoA + NAD+ <=> 3-Oxotetradecanoyl-CoA + NADH (R04739, EC 1.1.1.35). Catalysed by 3-hydroxyacyl-CoA dehydrogenase / enoyl-CoA hydratase / 3-hydroxybutyryl-CoA epimerase / enoyl-CoA isomerase: fadB.
(8) 3-Oxotetradecanoyl-CoA <=> Lauroyl-CoA + Acetyl-CoA. Lauroyl-CoA + Acetyl-CoA <=> CoA + 3-Oxotetradecanoyl-CoA (R03858, EC 2.3.1.16). Catalysed by acetyl-CoA acyltransferase: fadA.
(9) Lauroyl-CoA => 2-trans-Dodecenoyl-CoA. Lauroyl-CoA + FAD <=> 2-trans-Dodecenoyl-CoA + FADH2 (R03857, EC 1.3.8.7, 1.3.99.-). Catalysed by acyl-CoA dehydrogenase: K3169_14600; acyl-CoA dehydrogenase: K3169_21545.
(10) 2-trans-Dodecenoyl-CoA <=> (S)-3-Hydroxydodecanoyl-CoA. (S)-3-Hydroxydodecanoyl-CoA <=> 2-trans-Dodecenoyl-CoA + H2O (R04170, EC 4.2.1.17). Catalysed by enoyl-CoA hydratase: K3169_16630; 3-hydroxyacyl-CoA dehydrogenase / enoyl-CoA hydratase / 3-hydroxybutyryl-CoA epimerase / enoyl-CoA isomerase: fadB.
(11) (S)-3-Hydroxydodecanoyl-CoA <=> 3-Oxododecanoyl-CoA. (S)-3-Hydroxydodecanoyl-CoA + NAD+ <=> 3-Oxododecanoyl-CoA + NADH + H+ (R04741, EC 1.1.1.35). Catalysed by 3-hydroxyacyl-CoA dehydrogenase / enoyl-CoA hydratase / 3-hydroxybutyryl-CoA epimerase / enoyl-CoA isomerase: fadB.
(12) 3-Oxododecanoyl-CoA <=> Decanoyl-CoA + Acetyl-CoA. Decanoyl-CoA + Acetyl-CoA <=> CoA + 3-Oxododecanoyl-CoA (R04742, EC 2.3.1.16). Catalysed by acetyl-CoA acyltransferase: fadA.
(13) Decanoyl-CoA => trans-Dec-2-enoyl-CoA. Decanoyl-CoA + FAD <=> trans-Dec-2-enoyl-CoA + FADH2 (R04754, EC 1.3.8.7, 1.3.99.-). Catalysed by acyl-CoA dehydrogenase: K3169_14600; acyl-CoA dehydrogenase: K3169_21545.
(14) trans-Dec-2-enoyl-CoA <=> (S)-Hydroxydecanoyl-CoA. (S)-Hydroxydecanoyl-CoA <=> trans-Dec-2-enoyl-CoA + H2O (R04744, EC 4.2.1.17). Catalysed by enoyl-CoA hydratase: K3169_16630; 3-hydroxyacyl-CoA dehydrogenase / enoyl-CoA hydratase / 3-hydroxybutyryl-CoA epimerase / enoyl-CoA isomerase: fadB.
(15) (S)-Hydroxydecanoyl-CoA <=> 3-Oxodecanoyl-CoA. Reaction R04743. No gene is listed for this step.
(16) 3-Oxodecanoyl-CoA <=> Octanoyl-CoA + Acetyl-CoA. Octanoyl-CoA + Acetyl-CoA <=> CoA + 3-Oxodecanoyl-CoA (R03778, EC 2.3.1.16). Catalysed by acetyl-CoA acyltransferase: fadA.
(17) Octanoyl-CoA => trans-Oct-2-enoyl-CoA. Octanoyl-CoA + FAD <=> trans-Oct-2-enoyl-CoA + FADH2 (R03777, EC 1.3.8.7, 1.3.99.-). Catalysed by acyl-CoA dehydrogenase: K3169_14600; acyl-CoA dehydrogenase: K3169_21545.
(18) trans-Oct-2-enoyl-CoA <=> (S)-3-Hydroxyoctanoyl-CoA. (S)-3-Hydroxyoctanoyl-CoA <=> trans-Oct-2-enoyl-CoA + H2O (R04746, EC 4.2.1.17). Catalysed by enoyl-CoA hydratase: K3169_16630; 3-hydroxyacyl-CoA dehydrogenase / enoyl-CoA hydratase / 3-hydroxybutyryl-CoA epimerase / enoyl-CoA isomerase: fadB.
(19) (S)-3-Hydroxyoctanoyl-CoA <=> 3-Oxooctanoyl-CoA. (S)-3-Hydroxyoctanoyl-CoA + NAD+ <=> 3-Oxooctanoyl-CoA + NADH + H+ (R04745, EC 1.1.1.35). Catalysed by 3-hydroxyacyl-CoA dehydrogenase / enoyl-CoA hydratase / 3-hydroxybutyryl-CoA epimerase / enoyl-CoA isomerase: fadB.
(20) 3-Oxooctanoyl-CoA <=> Hexanoyl-CoA + Acetyl-CoA. Hexanoyl-CoA + Acetyl-CoA <=> CoA + 3-Oxooctanoyl-CoA (R04747, EC 2.3.1.16). Catalysed by acetyl-CoA acyltransferase: fadA.
(21) Hexanoyl-CoA => trans-Hex-2-enoyl-CoA. Hexanoyl-CoA + FAD <=> trans-Hex-2-enoyl-CoA + FADH2 (R04751, EC 1.3.8.7, 1.3.99.-). Catalysed by acyl-CoA dehydrogenase: K3169_14600; acyl-CoA dehydrogenase: K3169_21545.
(22) trans-Hex-2-enoyl-CoA <=> (S)-Hydroxyhexanoyl-CoA. (S)-Hydroxyhexanoyl-CoA <=> trans-Hex-2-enoyl-CoA + H2O (R04749, EC 4.2.1.17). Catalysed by enoyl-CoA hydratase: K3169_16630; 3-hydroxyacyl-CoA dehydrogenase / enoyl-CoA hydratase / 3-hydroxybutyryl-CoA epimerase / enoyl-CoA isomerase: fadB.
(23) (S)-Hydroxyhexanoyl-CoA <=> 3-Oxohexanoyl-CoA. (S)-Hydroxyhexanoyl-CoA + NAD+ <=> 3-Oxohexanoyl-CoA + NADH + H+ (R04748, EC 1.1.1.35). Catalysed by 3-hydroxyacyl-CoA dehydrogenase / enoyl-CoA hydratase / 3-hydroxybutyryl-CoA epimerase / enoyl-CoA isomerase: fadB.
(24) 3-Oxohexanoyl-CoA <=> Butanoyl-CoA + Acetyl-CoA. Acetyl-CoA + Butanoyl-CoA <=> CoA + 3-Oxohexanoyl-CoA (R01177, EC 2.3.1.16, 2.3.1.9). Catalysed by acetyl-CoA C-acetyltransferase: K3169_16635, K3169_25180, K3169_26420; acetyl-CoA acyltransferase: fadA.
(25) Butanoyl-CoA => Crotonoyl-CoA. Butanoyl-CoA + FAD <=> FADH2 + Crotonoyl-CoA (R01175, EC 1.3.8.7, 1.3.99.-). Catalysed by acyl-CoA dehydrogenase: K3169_14600; acyl-CoA dehydrogenase: K3169_21545.
(26) Crotonoyl-CoA <=> (S)-3-Hydroxybutanoyl-CoA. (S)-3-Hydroxybutanoyl-CoA <=> Crotonoyl-CoA + H2O (R03026, EC 4.2.1.17). Catalysed by enoyl-CoA hydratase: K3169_16630; 3-hydroxyacyl-CoA dehydrogenase / enoyl-CoA hydratase / 3-hydroxybutyryl-CoA epimerase / enoyl-CoA isomerase: fadB.
(27) (S)-3-Hydroxybutanoyl-CoA <=> Acetoacetyl-CoA. (S)-3-Hydroxybutanoyl-CoA + NAD+ <=> Acetoacetyl-CoA + NADH + H+ (R01975, EC 1.1.1.35). Catalysed by 3-hydroxyacyl-CoA dehydrogenase / enoyl-CoA hydratase / 3-hydroxybutyryl-CoA epimerase / enoyl-CoA isomerase: fadB.
(28) Acetoacetyl-CoA <=> Acetyl-CoA. 2 Acetyl-CoA <=> CoA + Acetoacetyl-CoA (R00238, EC 2.3.1.16, 2.3.1.9). Catalysed by acetyl-CoA C-acetyltransferase: K3169_16635, K3169_25180, K3169_26420; acetyl-CoA acyltransferase: fadA.

Further reactions:
- Hexadecanoic acid <=> Palmitoyl-CoA. ATP + Hexadecanoic acid + CoA <=> AMP + Palmitoyl-CoA + Diphosphate (R01280, EC 6.2.1.3). Catalysed by long-chain-fatty-acid---CoA ligase: fadD1 (K3169_23020), fadD2 (K3169_23025).
- (S)-3-Hydroxybutanoyl-CoA <=> (R)-3-Hydroxybutanoyl-CoA (R03276, EC 5.1.2.3). Catalysed by 3-hydroxyacyl-CoA dehydrogenase / enoyl-CoA hydratase / 3-hydroxybutyryl-CoA epimerase / enoyl-CoA isomerase: fadB.
- Glutaryl-CoA => Crotonoyl-CoA. Glutaryl-CoA + FAD <=> FADH2 + Crotonoyl-CoA + CO2 (R02487, EC 1.3.8.6). Catalysed by glutaryl-CoA dehydrogenase: K3169_28500.
- cis,cis-3,6-Dodecadienoyl-CoA <=> trans,cis-Lauro-2,6-dienoyl-CoA (R04756, EC 5.3.3.8). Catalysed by 3-hydroxyacyl-CoA dehydrogenase / enoyl-CoA hydratase / 3-hydroxybutyryl-CoA epimerase / enoyl-CoA isomerase: fadB.
- Primary alcohol <=> Aldehyde. Primary alcohol + NAD+ <=> Aldehyde + NADH + H+ (R00623, EC 1.1.1.1). Catalysed by S-(hydroxymethyl)glutathione dehydrogenase / alcohol dehydrogenase: K3169_08110; alcohol dehydrogenase: yiaY (K3169_06215).
- Aldehyde <=> Fatty acid. Aldehyde + NAD+ + H2O <=> Fatty acid + NADH + H+ (R00631, EC 1.2.1.3). Catalysed by aldehyde dehydrogenase (NAD+): K3169_17570, K3169_24310, K3169_26030.
- Oxidized rubredoxin => Reduced rubredoxin. 2 Reduced rubredoxin + NAD+ + H+ <=> 2 Oxidized rubredoxin + NADH (R02000, EC 1.18.1.1). Catalysed by rubredoxin---NAD+ reductase: K3169_28610.

Name of this pathway: Fatty acid degradation - Pseudomonas phytophila
KEGG pathway ppao00071
Class: Metabolism > Lipid metabolism

Modules complete in this genome:
- beta-Oxidation, acyl-CoA synthesis (M00086)
- beta-Oxidation (M00087)
